Pathway: Glycerolipid metabolism - Aeribacillus composti
KEGG pathway acop00561
Organism: Aeribacillus composti (Prokaryotes > Bacteria > Bacilli > Aeribacillus)
The steps and any description are KEGG's general ones. This genome's genes are matched to them by orthology.
Class: Metabolism > Lipid metabolism

Reactions
- 1-Acyl-sn-glycerol 3-phosphate => Phosphatidate. Phosphatidate + CoA <=> 1-Acyl-sn-glycerol 3-phosphate + Acyl-CoA (R02241, EC 2.3.1.51). Catalysed by 1-acyl-sn-glycerol-3-phosphate acyltransferase: RI196_11815, RI196_09625.
- Glycerol => sn-Glycerol 3-phosphate. ATP + Glycerol <=> ADP + sn-Glycerol 3-phosphate (R00847, EC 2.7.1.30). Catalysed by glycerol kinase: glpK (RI196_14895).
- Acyl phosphate + sn-Glycerol 3-phosphate => 1-Acyl-sn-glycerol 3-phosphate. Acyl phosphate + sn-Glycerol 3-phosphate <=> 1-Acyl-sn-glycerol 3-phosphate + Orthophosphate (R12241, EC 2.3.1.275). Catalysed by acyl phosphate:glycerol-3-phosphate acyltransferase: plsY (RI196_09485).
- 1,2-Diacyl-sn-glycerol => Phosphatidate. ATP + 1,2-Diacyl-sn-glycerol <=> ADP + Phosphatidate (R02240, EC 2.7.1.107). Catalysed by diacylglycerol kinase (ATP): RI196_15365, RI196_16645.
- 1,2-Diacyl-sn-glycerol => 3-D-Glucosyl-1,2-diacylglycerol. UDP-glucose + 1,2-Diacyl-sn-glycerol <=> UDP + 3-D-Glucosyl-1,2-diacylglycerol (R02689, EC 2.4.1.315). Catalysed by processive 1,2-diacylglycerol beta-glucosyltransferase: RI196_04895, RI196_08175, RI196_12915.
- 3-D-Glucosyl-1,2-diacylglycerol => Diglucosyldiacylglycerol. 3-D-Glucosyl-1,2-diacylglycerol + UDP-glucose <=> Diglucosyldiacylglycerol + UDP (R04377, EC 2.4.1.315). Catalysed by processive 1,2-diacylglycerol beta-glucosyltransferase: RI196_04895, RI196_08175, RI196_12915.
- Diglucosyldiacylglycerol => Glycerophosphoglycoglycerolipid. Phosphatidylglycerol + Diglucosyldiacylglycerol <=> 1,2-Diacyl-sn-glycerol + Glycerophosphoglycoglycerolipid (R05081, EC 2.7.8.20). Catalysed by lipoteichoic acid synthase: RI196_12625.
- alpha-Kojibiosyldiacylglycerol => Glycerophosphoglycoglycerolipid. Phosphatidylglycerol + alpha-Kojibiosyldiacylglycerol <=> 1,2-Diacyl-sn-glycerol + Glycerophosphoglycoglycerolipid (R10849, EC 2.7.8.20). Catalysed by lipoteichoic acid synthase: RI196_12625.
- Glycerol <=> Glycerone. Glycerol + NAD+ <=> Glycerone + NADH + H+ (R01034, EC 1.1.1.6). Catalysed by glycerol dehydrogenase: RI196_14715; glycerol dehydrogenase: RI196_10265.
- Glycerone => Glycerone phosphate. Phosphoenolpyruvate + Glycerone <=> Pyruvate + Glycerone phosphate (R01012, EC 2.7.1.121). Catalysed by phosphoenolpyruvate---glycerone phosphotransferase subunit DhaK: dhaK (RI196_14920), dhaK (RI196_10245); phosphoenolpyruvate---glycerone phosphotransferase subunit DhaL: dhaL (RI196_14915), dhaL (RI196_10240); phosphoenolpyruvate---glycerone phosphotransferase subunit DhaM: dhaM (RI196_14910).
- D-Glyceraldehyde <=> D-Glycerate. D-Glyceraldehyde + NAD+ + H2O <=> D-Glycerate + NADH + H+ (R01752, EC 1.2.1.3). Catalysed by aldehyde dehydrogenase (NAD+): RI196_14795, RI196_08415, RI196_08625, RI196_09750.
- D-Glycerate => 2-Phospho-D-glycerate. D-Glycerate + ATP <=> 2-Phospho-D-glycerate + ADP (R08572, EC 2.7.1.165). Catalysed by glycerate 2-kinase: RI196_03645.
- Acyl-[acyl-carrier protein] => Acyl phosphate. Acyl-[acyl-carrier protein] + Orthophosphate <=> Acyl phosphate + Acyl-carrier protein (R12240, EC 2.3.1.274). Catalysed by phosphate acyltransferase: plsX (RI196_10910).
